DNA replication - Streptomyces hawaiiensis
KEGG pathway shaw03030
Organism: Streptomyces hawaiiensis (Prokaryotes > Bacteria > Actinomycetota > Streptomyces)
Genes are placed on KEGG's reference pathway by orthology. The organism may not use every step.
Only part of this genome's gene assignments is listed here.
Class: Genetic Information Processing > Replication and repair

Genes:
  CEB94_28705: DNA ligase (NAD(+)) LigA [K01972; EC 6.5.1.2]
  dnaB (CEB94_20385): replicative DNA helicase [K02314; EC 5.6.2.3]
  CEB94_13310: DNA primase [K02316; EC 2.7.7.101]
  holA (CEB94_13830): DNA polymerase III subunit delta [K02340; EC 2.7.7.7]
  holB (CEB94_22600): DNA polymerase III subunit delta' [K02341; EC 2.7.7.7]
  CEB94_31920: DNA polymerase III subunit epsilon [K02342; EC 2.7.7.7]
  CEB94_19735: hypothetical protein [K02343; EC 2.7.7.7]
  CEB94_20405: single-stranded DNA-binding protein [K03111]
  CEB94_30415: ribonuclease HII [K03470; EC 3.1.26.4]
